Protein glycosylation in Erythrobacter litoralis HTCC2594

Class: Protein modification. Proteins placed by automatic annotation (unreviewed entries).

Other members. Genes: ELI_08325 (Q2N984)
